Purine nucleoside salvage in Stenotrophomonas koreensis

Class: Purine metabolism. Proteins placed by automatic annotation (unreviewed entries).

Member: S-methyl-5'-thioinosine phosphorylase (EC 2.4.2.44). Genes: ABB25_02915 (A0A0R0BR10)
  S-methyl-5'-thioinosine + phosphate = 5-(methylsulfanyl)-alpha-D-ribose 1-phosphate + hypoxanthine [RHEA:30643]
